Galactose metabolism in Aliirhizobium smilacinae

Class: Carbohydrate metabolism. Proteins placed by automatic annotation (unreviewed entries).

Member: UDP-glucose 4-epimerase (EC 5.1.3.2). Genes: galE (FHP24_16035, A0A5C4XJF7), galE (FHP24_08220, A0A5C4XS63)
  UDP-alpha-D-glucose = UDP-alpha-D-galactose [RHEA:22168]
